Other types of O-glycan biosynthesis - Neodiprion pinetum (white pine sawfly)
KEGG pathway npt00514
Organism: Neodiprion pinetum (white pine sawfly) (Eukaryotes > Animals > Insects > Hymenoptera)
Projected from a reference pathway through KEGG orthologs, so not all of it need apply to this organism.
Class: Metabolism > Glycan biosynthesis and metabolism

O-linked glycosylation is the attachment of monosaccharides to the hydroxyl groups of amino acids, mostly serine and threonine, and is found in eukaryotes, archaea and bacteria. O-glycans exhibit diverse types of modifications where the innermost monosaccharide is N-acetylgalactosamine (map00512), mannose in mammals (map00515), and others (this map) including N-acetylglucosamine, fucose, glucose, galactose, mannose in yeast and arabinose in plants.

Reactions:
- UDP-alpha-D-galactose + Procollagen 5-hydroxy-L-lysine <=> UDP + 5-(D-Galactosyloxy)-L-lysine-procollagen (R03380, EC 2.4.1.50). Catalysed by collagen beta-1,O-galactosyltransferase: 124213329; lysyl hydroxylase/galactosyltransferase/glucosyltransferase: Plod (124216834).
- UDP-glucose + 5-(D-Galactosyloxy)-L-lysine-procollagen <=> UDP + 1,2-D-Glucosyl-5-D-(galactosyloxy)-L-lysine-procollagen (R04491, EC 2.4.1.66). Catalysed by lysyl hydroxylase/galactosyltransferase/glucosyltransferase: Plod.
- UDP-N-acetyl-D-galactosamine + [Protein]-L-serine <=> UDP + Tn antigen (R05907, EC 2.4.1.41). Catalysed by polypeptide N-acetylgalactosaminyltransferase: Pgant5 (124210853), 124212359, 124212919, Pgant2 (124214212), Pgant7 (124215393), Pgant9 (124216221), Pgant35A (124216317).
- UDP-D-galactose + Tn antigen <=> UDP + Thomsen-Friedenreich antigen (R05908, EC 2.4.1.122). Catalysed by glycoprotein-N-acetylgalactosamine 3-beta-galactosyltransferase: 124212538, C1GalTA (124220425).
- Dolichyl phosphate D-mannose + [Protein]-L-serine <=> Dolichyl phosphate + G13027 (R07620, EC 2.4.1.109). Catalysed by dolichyl-phosphate-mannose-protein mannosyltransferase: rt (124212492), twisted (124217874).
- UDP-D-xylose + G13051 <=> UDP + G03532 (R09290, EC 2.4.2.42). Catalysed by UDP-D-xylose:beta-D-glucoside alpha-1,3-D-xylosyltransferase: shams (124217671).
- GDP-L-fucose + [Protein]-L-serine <=> GDP + G13052 (R09295, EC 2.4.1.221). Catalysed by peptide-O-fucosyltransferase: O-fut1 (124211756), O-fut2 (124217851).
- UDP-N-acetyl-D-glucosamine + G13052 <=> UDP + G13053 (R09296, EC 2.4.1.222). Catalysed by fringe: fng (124216974).
- UDP-N-acetyl-D-glucosamine + [Protein]-L-serine <=> UDP + G12573 (R09304, EC 2.4.1.255). Catalysed by protein O-GlcNAc transferase: sxc (124212125); EGF domain-specific O-GlcNAc transferase: Eogt (124213039).
- UDP-D-glucose + [Protein]-L-serine <=> UDP + G13051 (R09315, EC 2.4.1.376). Catalysed by EGF-domain serine glucosyl/xylosyltransferase: 124210990.
- UDP-D-glucose + G13052 <=> UDP + G10981 (R09316, EC 2.4.1.-). Catalysed by UDP-glucose:O-linked fucose beta-1,3-glucosyltransferase: 124220032.
- UDP-D-glucuronate + Thomsen-Friedenreich antigen <=> UDP + Glucuronylated core 1 glycans (linear) (R12482, EC 2.4.1.135). Catalysed by beta-1,3-glucuronyltransferase P: GlcAT-P (124218820).
- UDP-D-xylose + G03532 <=> UDP + G10913 (R12637, EC 2.4.2.62). Catalysed by xylosyl alpha-1,3-xylosyltransferase: Xxylt (124217812).
